TRNA-queuosine biosynthesis in Qipengyuania pelagi

Class: tRNA modification. Proteins placed by automatic annotation (unreviewed entries).

Member: preQ1 synthase (EC 1.7.1.13). Genes: queF (GRI47_08115, A0A844Y7P6)
  7-aminomethyl-7-carbaguanine + 2 NADP(+) = 7-cyano-7-carbaguanine + 2 NADPH + 3 H(+) [RHEA:13409]
Member: tRNA-guanosine(34) preQ1 transglycosylase (EC 2.4.2.29). Genes: tgt (GRI47_04440, A0A844Y505)
  7-aminomethyl-7-carbaguanine + guanosine(34) in tRNA = 7-aminomethyl-7-carbaguanosine(34) in tRNA + guanine [RHEA:24104]
Member: S-adenosylmethionine:tRNA ribosyltransferase-isomerase (EC 2.4.99.17). Genes: queA (GRI47_04420, A0A844Y5K6)
  7-aminomethyl-7-carbaguanosine(34) in tRNA + S-adenosyl-L-methionine = epoxyqueuosine(34) in tRNA + adenine + L-methionine + 2 H(+) [RHEA:32155]
Member: epoxyqueuosine reductase (EC 1.17.99.6). Genes: queG (GRI47_12805, A0A844YD43)
  epoxyqueuosine(34) in tRNA + AH2 = queuosine(34) in tRNA + A + H2O [RHEA:32159]
